(7Z,10Z,13Z)-hexadecatrienoate biosynthesis

Organism: Arabidopsis thaliana Ler
Source: LerCyc enzyme list, placed on PMN pathways by enzyme name (computationally predicted pathway/genome database)

Identifier: PWY-7590
Pathway class: Polyunsaturated Fatty Acid Biosynthesis
Evidence in the reference record: computational

Summary (from the reference record of this pathway):
Plants that accumulate (7Z,10Z,13Z)-hexadeca-7,10,13-trienoate are termed 16:3 plants and include Brassica napus (rape), Spinacia oleracea (spinach), and Arabidopsis thaliana. In these plants, (7Z,10Z,13Z)-hexadeca-7,10,13-trienoate is the second-most-abundant fatty acid after α-linolenate, and can comprise up to 30% of the total fatty acid [PMID 3741384]. This polyunsaturated fatty acid is confined to the sn-2 position of monogalactosyldiacylglycerol (MGDG) and is a functional component of thylakoid membranes. (7Z,10Z,13Z)-Hexadecatrienoate is produced from palmitate which is incorporated into the lipid in a three-step desaturation pathway. The three desaturation reactions are catalyzed sequentially by ADS3, FAD6 [PMID 15377388], and FAD7 [PMID 8226956] or FAD8 [PMID 12232435].

Reaction steps:
1. a [glycerolipid]-palmitate + dioxygen + 2 reduced ferredoxin [iron-sulfur] cluster + 2 H+ => a [glycerolipid]-(7Z)-hexadecenoate + 2 H2O + 2 oxidized ferredoxin [iron-sulfur] cluster (EC 1.14.19.42; RXN-16048)
   enzyme: palmitoyl-lipid 7-desaturase, encoded by GENE-AXX17_AT3G16660, GENE-AXX17_AT3G16640
2. a [glycerolipid]-(7Z)-hexadecenoate + 2 reduced ferredoxin [iron-sulfur] cluster + dioxygen + 2 H+ => a [glycerolipid]-(7Z,10Z)-hexadecadienoate + 2 oxidized ferredoxin [iron-sulfur] cluster + 2 H2O (EC 1.14.19.23; RXN-16047)
   no enzyme is linked to this step in the database
3. a [glycerolipid]-(7Z,10Z)-hexadecadienoate + dioxygen + 2 reduced ferredoxin [iron-sulfur] cluster + 2 H+ => a [glycerolipid]-(7Z,10Z,13Z)-hexadecatrienoate + 2 H2O + 2 oxidized ferredoxin [iron-sulfur] cluster (EC 1.14.19.35; RXN-16049)
   enzyme: (7Z,10Z)-hexadecadienoyl-lipid 13-desaturase, encoded by GENE-AXX17_AT5G05080, GENE-AXX17_AT2G26050, GENE-AXX17_AT3G11060

Genes (5): GENE-AXX17_AT3G16660, GENE-AXX17_AT3G16640, GENE-AXX17_AT5G05080, GENE-AXX17_AT2G26050, GENE-AXX17_AT3G11060
